A KEGG organism pathway
Organism: Asaia bogorensis (Prokaryotes > Bacteria > Alphaproteobacteria > Asaia)
The steps and any description are KEGG's general ones. This genome's genes are matched to them by orthology.

Interactions and regulation (reference wiring, genes placed by orthology):
  Orthophosphate is linked to the complex of pstB + pstA + pstC + Asbog_00683 [pstS]/Asbog_01475 [pstS] (relation type not given).
  Capsular polysaccharide is linked to Asbog_00502 [kpsE] (relation type not given).
  Lipopolysaccharide is linked to the complex of Asbog_00310 [wzt]/Asbog_02239 [wzt] + Asbog_00309 [wzm]/Asbog_02240 [wzm] (relation type not given).
  Lipoprotein is linked to the complex of Asbog_01113 [lolD] + Asbog_01112 [lolC_E_F] (relation type not given).
  Lipopolysaccharide is linked to the complex of Asbog_01860 [lptB] + Asbog_00941 [lptG]/Asbog_02002 [lptG] + Asbog_00942 [lptF]/Asbog_02001 [lptF] (relation type not given).
  Heme is linked to the complex of ccmA + ccmB + Asbog_01991 [ccmC] (relation type not given).
  Maltose/Maltodextrin is linked to Asbog_01296 [malK] (relation type not given).
  Betaine/Choline/L-Proline is linked to Asbog_00926 [proX] (relation type not given).
  Galactose oligosaccharide/Cyclomaltodextrin/Maltodextrin is linked to Asbog_01296 [malK] (relation type not given).
  Mannitol/D-Sorbitol is linked to the complex of Asbog_01296 [malK] + Asbog_01297 [smoG] + Asbog_01298 [smoF] + Asbog_00969 [smoE] (relation type not given).
  D-Methionine is linked to the complex of Asbog_00224 [metN] + Asbog_00225 [metI] + Asbog_00223 [metQ] (relation type not given).
  alpha,alpha-Trehalose/Maltose is linked to Asbog_01296 [malK] (relation type not given).
  Phospholipid is linked to the complex of Asbog_00913 [mlaF]/Asbog_00377 [mlaF]/Asbog_02177 [mlaF] + Asbog_00912 [mlaE]/Asbog_00378 [mlaE]/Asbog_02176 [mlaE] + hpnM/Asbog_00635 [mlaC] + Asbog_01345 [mlaD] group (Asbog_01345 [mlaD], Asbog_00914 [mlaD], Asbog_02808 [mlaD], Asbog_02178 [mlaD]) (relation type not given).
  Adenosine/Inosine/Uridine is linked to the complex of Asbog_01494 [bmpA] + Asbog_01491 [nupC] + Asbog_01493 [nupA] + Asbog_01492 [nupB] (relation type not given).
  AI-2/D-Ribose/D-Xylose is linked to the complex of Asbog_01350 [rbsA]/Asbog_01083 [rbsA] + Asbog_01349 [rbsC]/Asbog_01084 [rbsC] + Asbog_01351 [rbsB]/Asbog_01085 [rbsB] (relation type not given).

Genes:
  Asbog_00926: ABC transporter glycine/betaine permease [K02002]
  Asbog_01296: ABC transporter polyol permease [K10111; EC 7.5.2.-]
  Asbog_00969: transporter [K10227]
  Asbog_01298: transporter [K10228]
  Asbog_01297: ABC transporter sugar uptake permease ATP-binding protein [K10229]
  Asbog_00554: multiple sugar-binding periplasmic receptor chvE [K10546]
  Asbog_00552: ABC transporter monosaccharide permease [K10547]
  Asbog_00553: ABC transporter sugar [K10548; EC 7.5.2.-]
  hpnM (Asbog_00210): hopanoid biosynthesis associated membrane protein HpnM [K07323]
  Asbog_00635: ABC transporter toluene transporter auxiliary component [K07323]
  Asbog_01345: ABC transporter toluene tolerance protein [K02067]
  Asbog_00914: ABC transporter [K02067]
  Asbog_02808: ABC transporter toluene tolerance protein [K02067]
  Asbog_02178: paraquat-inducible protein B [K02067]
  Asbog_00912: ABC transporter [K02066]
  Asbog_00378: ABC transporter [K02066]
  Asbog_02176: ABC transporter [K02066]
  Asbog_00913: ABC transporter [K02065]
  Asbog_00377: ABC transporter [K02065]
  Asbog_02177: ABC transporter [K02065]
  Asbog_01494: basic membrane lipoprotein [K07335]
  Asbog_01492: ABC transporter [K23535]
  Asbog_01491: ABC transporter amino acid permease [K23536]
  Asbog_01493: ABC transporter sugar [K23537]
  Asbog_01351: ABC transporter ribose permease [K10439]
  Asbog_01085: sugar-binding protein [K10439]
  Asbog_01349: ABC transporter monosaccharide permease [K10440]
  Asbog_01084: ABC transporter monosaccharide permease [K10440]
  Asbog_01350: ABC transporter sugar [K10441; EC 7.5.2.7]
  Asbog_01083: ABC transporter sugar [K10441; EC 7.5.2.7]
  Asbog_00683: ABC transporter phosphate permease [K02040]
  Asbog_01475: ABC transporter phosphate permease [K02040]
  pstC (Asbog_00676): ABC transporter phosphate permease PstC [K02037]
  pstA (Asbog_00677): ABC transporter phosphate permease PstA [K02038]
  pstB (Asbog_00678): ABC transporter phosphate permease [K02036; EC 7.3.2.1]
  Asbog_00223: D-methionine transporter substrate-binding periplasmic protein [K02073]
  Asbog_00225: D-methionine transporter permease [K02072]
  Asbog_00224: ABC transporter D-methionine transport MetN [K02071]
  Asbog_00502: capsule polysaccharide export protein [K10107]
  Asbog_00309: ABC transporter polysaccharide/O-antigene exporter [K09690]
  Asbog_02240: ABC transporter polysaccharide/O-antigene exporter [K09690]
  Asbog_00310: ABC transporter O-antigene exporter ATP-binding protein [K09691; EC 7.5.2.14]
  Asbog_02239: ABC transporter O-antigene exporter ATP-binding protein [K09691; EC 7.5.2.14]
  Asbog_01112: lipoprotein releasing system transmembrane protein LolC/E [K09808]
  Asbog_01113: ABC transporter lipoprotein releasing system LolD [K09810; EC 7.6.2.-]
  Asbog_01992: heme exporter protein CcmD [K02196]
  Asbog_01991: heme exporter protein C [K02195]
  ccmB (Asbog_02092): heme exporter protein B [K02194]
  ccmA (Asbog_02091): ABC transporter cytochrome c/heme export CcmA [K02193; EC 7.6.2.5]
  Asbog_00942: transporter YjgP/YjgQ [K07091]
  Asbog_02001: transporter YjgP/YjgQ [K07091]
  Asbog_00941: transporter YjgP/YjgQ [K11720]
  Asbog_02002: transporter YjgP/YjgQ [K11720]
  Asbog_01860: ABC transporter [K06861; EC 7.5.2.5]
  Asbog_00894: cell division protein FtsX [K09811]
  Asbog_00895: cell division ATP-binding protein FtsE [K09812]
  Asbog_00776: ABC transporter multidrug resistance [K11085; EC 7.5.2.6]
  Asbog_00620: ABC transporter [K11004]
  Asbog_02480: bacteriocin/lantibiotic exporter permease [K13409]
  Asbog_01250: ABC transporter cysteine exporter CydCD [K16012]
  Asbog_01249: ABC transporter cysteine exporter CydD [K16013]

The pathway described above: ABC transporters - Asaia bogorensis
KEGG pathway abg02010
Class: Environmental Information Processing > Membrane transport
